A KEGG organism pathway
Organism: Edwardsiella ictaluri (Prokaryotes > Bacteria > Enterobacteria > Edwardsiella)
The steps and any description are KEGG's general ones. This genome's genes are matched to them by orthology.

Reaction sequence 1
(1) Pyruvate + Thiamin diphosphate => 2-(alpha-Hydroxyethyl)thiamine diphosphate. Pyruvate + Thiamin diphosphate <=> 2-(alpha-Hydroxyethyl)thiamine diphosphate + CO2 (R00014, EC 1.2.4.1). Catalysed by pyruvate dehydrogenase E1 component: pyruvate dehydrogenase (NT01EI_0758).
(2) 2-(alpha-Hydroxyethyl)thiamine diphosphate + Enzyme N6-(lipoyl)lysine <=> [Dihydrolipoyllysine-residue acetyltransferase] S-acetyldihydrolipoyllysine + Thiamin diphosphate (R03270, EC 1.2.4.1). Catalysed by pyruvate dehydrogenase E1 component: pyruvate dehydrogenase.
(3) [Dihydrolipoyllysine-residue acetyltransferase] S-acetyldihydrolipoyllysine <=> Acetyl-CoA + Enzyme N6-(dihydrolipoyl)lysine. Acetyl-CoA + Enzyme N6-(dihydrolipoyl)lysine <=> CoA + [Dihydrolipoyllysine-residue acetyltransferase] S-acetyldihydrolipoyllysine (R02569, EC 2.3.1.12). Catalysed by pyruvate dehydrogenase E2 component (dihydrolipoyllysine-residue acetyltransferase): NT01EI_0759.
- Alternative to steps 1-3: Pyruvate => Acetyl-CoA. Pyruvate + CoA + NAD+ <=> Acetyl-CoA + CO2 + NADH + H+ (R00209, EC 1.2.1.104). Catalysed by pyruvate dehydrogenase E1 component: pyruvate dehydrogenase; dihydrolipoyl dehydrogenase: NT01EI_0760, NT01EI_3843; pyruvate dehydrogenase E2 component (dihydrolipoyllysine-residue acetyltransferase): NT01EI_0759. Alternatively: 2 Reduced ferredoxin + Acetyl-CoA + CO2 + 2 H+ <=> 2 Oxidized ferredoxin + Pyruvate + CoA (R01196, EC 1.2.7.1). Catalysed by pyruvate-ferredoxin/flavodoxin oxidoreductase: NT01EI_1930. Alternatively: Pyruvate + CoA + Oxidized flavodoxin <=> Acetyl-CoA + CO2 + Reduced flavodoxin (R10866, EC 1.2.8.1). Catalysed by pyruvate-ferredoxin/flavodoxin oxidoreductase: NT01EI_1930.
(4) Enzyme N6-(dihydrolipoyl)lysine <=> Enzyme N6-(lipoyl)lysine. Enzyme N6-(dihydrolipoyl)lysine + NAD+ <=> Enzyme N6-(lipoyl)lysine + NADH + H+ (R07618, EC 1.8.1.4). Catalysed by dihydrolipoyl dehydrogenase: NT01EI_0760, NT01EI_3843.

Reaction sequence 2
(1) Acetyl-CoA <=> Acetyl phosphate. Acetyl-CoA + Orthophosphate <=> CoA + Acetyl phosphate (R00230, EC 2.3.1.8). Catalysed by phosphate acetyltransferase: NT01EI_2695.
(2) Acetyl phosphate <=> Acetate. ATP + Acetate <=> ADP + Acetyl phosphate (R00315, EC 2.7.2.1). Catalysed by acetate kinase: NT01EI_2694.

Reaction sequence 3
(1) Phosphoenolpyruvate + CO2 => Oxaloacetate. Orthophosphate + Oxaloacetate <=> H2O + Phosphoenolpyruvate + CO2 (R00345, EC 4.1.1.31). Catalysed by phosphoenolpyruvate carboxylase: NT01EI_3850.
(2) Oxaloacetate <=> (S)-Malate. (S)-Malate + NAD+ <=> Oxaloacetate + NADH + H+ (R00342, EC 1.1.1.37). Catalysed by malate dehydrogenase: NT01EI_0446.

Further reactions
- (S)-Malate <=> Pyruvate + CO2. (S)-Malate + NADP+ <=> Pyruvate + CO2 + NADPH + H+ (R00216, EC 1.1.1.40). Catalysed by malate dehydrogenase (oxaloacetate-decarboxylating)(NADP+): NT01EI_1233.
- Pyruvate <=> Phosphoenolpyruvate. ATP + Pyruvate + H2O <=> AMP + Phosphoenolpyruvate + Orthophosphate (R00199, EC 2.7.9.2). Catalysed by pyruvate, water dikinase: NT01EI_1916.
- Phosphoenolpyruvate => Pyruvate. ATP + Pyruvate <=> ADP + Phosphoenolpyruvate (R00200, EC 2.7.1.40). Catalysed by pyruvate kinase: NT01EI_1605, NT01EI_1846.
- Acetyl phosphate => Acetate. Acetyl phosphate + H2O <=> Acetate + Orthophosphate (R00317, EC 3.6.1.7). Catalysed by acylphosphatase: NT01EI_1403.
- Acetyl-CoA + Formate <=> Pyruvate. Acetyl-CoA + Formate <=> CoA + Pyruvate (R00212, EC 2.3.1.54). Catalysed by formate C-acetyltransferase: NT01EI_2463.
- Acetate <=> Acetyl adenylate. ATP + Acetate <=> Diphosphate + Acetyl adenylate (R00316, EC 6.2.1.1). Catalysed by acetyl-CoA synthetase: NT01EI_0193.
- Acetyl adenylate <=> Acetyl-CoA. Acetyl adenylate + CoA <=> AMP + Acetyl-CoA (R00236, EC 6.2.1.1). Catalysed by acetyl-CoA synthetase: NT01EI_0193.
- Acetyl-CoA => Acetoacetyl-CoA. 2 Acetyl-CoA <=> CoA + Acetoacetyl-CoA (R00238, EC 2.3.1.9). Catalysed by acetyl-CoA C-acetyltransferase: NT01EI_2209.
- Acetyl-CoA => (S)-Malate. (S)-Malate + CoA <=> Acetyl-CoA + H2O + Glyoxylate (R00472, EC 2.3.3.9). Catalysed by malate synthase: NT01EI_1120.
- (S)-Malate <=> Pyruvate. (S)-Malate + NAD+ <=> Pyruvate + CO2 + NADH + H+ (R00214, EC 1.1.1.38). Catalysed by malate dehydrogenase (oxaloacetate-decarboxylating): NT01EI_1281.
- Acetyl-CoA => Malonyl-CoA. ATP + Acetyl-CoA + HCO3- <=> ADP + Orthophosphate + Malonyl-CoA (R00742, EC 6.4.1.2). Catalysed by acetyl-CoA carboxylase, biotin carboxylase subunit: NT01EI_3501; acetyl-CoA carboxylase carboxyl transferase subunit alpha: NT01EI_0855; acetyl-CoA carboxylase carboxyl transferase subunit beta: NT01EI_2718; acetyl-CoA carboxylase biotin carboxyl carrier protein: NT01EI_3500.
- Acetyl-CoA => alpha-Isopropylmalate. alpha-Isopropylmalate + CoA <=> Acetyl-CoA + 3-Methyl-2-oxobutanoic acid + H2O (R01213, EC 2.3.3.13). Catalysed by 2-isopropylmalate synthase: NT01EI_0720.
- Pyruvate <=> (R)-Lactate. (R)-Lactate + Quinone <=> Pyruvate + Hydroquinone (R11591, EC 1.1.5.12). Catalysed by D-lactate dehydrogenase (quinone): NT01EI_1147.
- (R)-Lactate <=> Pyruvate. (R)-Lactate + NAD+ <=> Pyruvate + NADH + H+ (R00704, EC 1.1.1.28). Catalysed by D-lactate dehydrogenase (quinone): NT01EI_1147; D-lactate dehydrogenase: NT01EI_1938.
- Oxaloacetate <=> Phosphoenolpyruvate. ATP + Oxaloacetate <=> ADP + Phosphoenolpyruvate + CO2 (R00341, EC 4.1.1.49). Catalysed by phosphoenolpyruvate carboxykinase (ATP): NT01EI_3643.
- Phosphoenolpyruvate => Pyruvate. Nucleoside triphosphate + Pyruvate <=> NDP + Phosphoenolpyruvate (R02320, EC 2.7.1.40). Catalysed by pyruvate kinase: NT01EI_1605, NT01EI_1846.
- (S)-Malate <=> Fumarate. (S)-Malate <=> Fumarate + H2O (R01082, EC 4.2.1.2). Catalysed by fumarate hydratase, class I: NT01EI_2386; fumarate hydratase, class II: NT01EI_2078.
- Fumarate => Succinate. Quinone + Succinate <=> Hydroquinone + Fumarate (R02164, EC 1.3.5.1). Catalysed by succinate dehydrogenase flavoprotein subunit: NT01EI_0392; succinate dehydrogenase iron-sulfur subunit: NT01EI_0391; succinate dehydrogenase subunit C: NT01EI_0390; succinate dehydrogenase subunit D: NT01EI_0389.
- Acetaldehyde <=> Acetyl-CoA. Acetaldehyde + CoA + NAD+ <=> Acetyl-CoA + NADH + H+ (R00228, EC 1.2.1.10). Catalysed by acetaldehyde dehydrogenase / alcohol dehydrogenase: NT01EI_1665.
- Acetaldehyde <=> Acetate. Acetaldehyde + NADP+ + H2O <=> Acetate + NADPH + H+ (R00711, EC 1.2.1.-). Catalysed by aldehyde dehydrogenase: NT01EI_3474.
- Ethanol <=> Acetaldehyde. Ethanol + NAD+ <=> Acetaldehyde + NADH + H+ (R00754, EC 1.1.1.1). Catalysed by acetaldehyde dehydrogenase / alcohol dehydrogenase: NT01EI_1665; alcohol dehydrogenase: NT01EI_0882.
- (R)-S-Lactoylglutathione => (R)-Lactate. (R)-S-Lactoylglutathione + H2O <=> Glutathione + (R)-Lactate (R01736, EC 3.1.2.6). Catalysed by hydroxyacylglutathione hydrolase: NT01EI_2434, NT01EI_3196.
- (R)-Lactaldehyde <=> Methylglyoxal. (R)-Lactaldehyde + NAD+ <=> Methylglyoxal + NADH + H+ (R02527, EC 1.1.1.79). Catalysed by glyoxylate/hydroxypyruvate reductase: NT01EI_1576.
- Methylglyoxal => (R)-Lactate. (R)-Lactate <=> Methylglyoxal + H2O (R09796, EC 4.2.1.130). Catalysed by D-lactate dehydratase / protein deglycase: NT01EI_2286.
- (R)-S-Lactoylglutathione <=> Methylglyoxal. (R)-S-Lactoylglutathione <=> Glutathione + Methylglyoxal (R02530, EC 4.4.1.5). Catalysed by lactoylglutathione lyase: NT01EI_2102.

Other genes on the map
- NT01EI_2538: D-isomer specific 2-hydroxyacid dehydrogenase, catalytic domain protein, putative [K00090; EC 1.1.1.79, 1.1.1.81, 1.1.1.215]

Compounds on the reference map, across all species
Pyruvate; Acetyl-CoA; Acetate; Oxaloacetate; Succinate; Formate; Thiamin diphosphate; Phosphoenolpyruvate; Malonyl-CoA; Acetaldehyde; Fumarate; (S)-Malate; (S)-Lactate; Acetyl phosphate; (R)-Lactate; Acetoacetyl-CoA; (S)-Lactaldehyde; Ethanol; Methylglyoxal; (R)-Lactaldehyde; (R)-2-Hydroxybutane-1,2,4-tricarboxylate; (R)-2-Ethylmalate; alpha-Isopropylmalate; Acetylenedicarboxylate; (R)-S-Lactoylglutathione; 2-Hydroxyethylenedicarboxylate; 2-(alpha-Hydroxyethyl)thiamine diphosphate; Acetyl adenylate; 2-Propylmalate; Enzyme N6-(lipoyl)lysine; Enzyme N6-(dihydrolipoyl)lysine; [Dihydrolipoyllysine-residue acetyltransferase] S-acetyldihydrolipoyllysine

This pathway is Pyruvate metabolism - Edwardsiella ictaluri.
KEGG pathway eic00620
Class: Metabolism > Carbohydrate metabolism

Modules complete in this genome
- Phosphate acetyltransferase-acetate kinase pathway, acetyl-CoA => acetate (M00579)
- CAM (Crassulacean acid metabolism), dark (M00168)
- Pyruvate oxidation, pyruvate => acetyl-CoA (M00307)

Related pathways
- Glycolysis / Gluconeogenesis; Citrate cycle (TCA cycle); Fatty acid biosynthesis; Alanine, aspartate and glutamate metabolism; Glycine, serine and threonine metabolism; Valine, leucine and isoleucine biosynthesis; Lysine biosynthesis; Glyoxylate and dicarboxylate metabolism; Propanoate metabolism; Butanoate metabolism; Nicotinate and nicotinamide metabolism
